Pathway: Quorum sensing - Streptomyces dengpaensis
KEGG pathway sdx02024
Organism: Streptomyces dengpaensis (Prokaryotes > Bacteria > Actinomycetota > Streptomyces)
The steps and any description are KEGG's general ones. This genome's genes are matched to them by orthology.
Class: Cellular Processes > Cellular community - prokaryotes

[Genes]
* C4B68_29965: anthranilate synthase component I [K01657; EC 4.1.3.27]
* C4B68_29580: 3-deoxy-7-phosphoheptulonate synthase class II [K01626; EC 2.5.1.54]
* C4B68_29570: phenazine-specific anthranilate synthase component I [K13063; EC 2.6.1.86]
* C4B68_09910: DNA-binding response regulator [K07667]
* C4B68_17225: DNA-binding response regulator [K07667]
* C4B68_17860: glutamate decarboxylase [K01580; EC 4.1.1.15]
* C4B68_05205: branched-chain amino acid ABC transporter substrate-binding protein [K01999]
* C4B68_22660: hypothetical protein [K01999]
* C4B68_30235: branched-chain amino acid ABC transporter substrate-binding protein [K01999]
* C4B68_39640: ABC transporter substrate-binding protein [K01999]
* C4B68_05200: branched-chain amino acid ABC transporter permease [K01997]
* C4B68_06540: branched-chain amino acid ABC transporter permease [K01997]
* C4B68_30230: branched-chain amino acid ABC transporter permease [K01997]
* C4B68_39635: branched-chain amino acid ABC transporter permease [K01997]
* C4B68_05195: branched-chain amino acid ABC transporter permease [K01998]
* C4B68_30225: branched-chain amino acid ABC transporter permease [K01998]
* C4B68_39630: branched-chain amino acid ABC transporter permease [K01998]
* C4B68_05215: ABC transporter ATP-binding protein [K01995]
* C4B68_06545: ABC transporter ATP-binding protein [K01995]
* C4B68_30220: ABC transporter ATP-binding protein [K01995]
* C4B68_39625: ABC transporter ATP-binding protein [K01995]
* C4B68_05210: ABC transporter ATP-binding protein [K01996]
* C4B68_06550: ABC transporter ATP-binding protein [K01996]
* C4B68_30215: ABC transporter ATP-binding protein [K01996]
* C4B68_31740: ABC transporter [K01996]
* C4B68_39620: ABC transporter ATP-binding protein [K01996]
* C4B68_27430: M4 family peptidase [K20273]
* C4B68_02780: long-chain fatty acid--CoA ligase [K01897; EC 6.2.1.3]
* C4B68_06240: long-chain fatty acid--CoA ligase [K01897; EC 6.2.1.3]
* C4B68_17020: long-chain fatty acid--CoA ligase [K01897; EC 6.2.1.3]
* C4B68_25995: long-chain fatty acid--CoA ligase [K01897; EC 6.2.1.3]
* C4B68_26985: long-chain fatty acid--CoA ligase [K01897; EC 6.2.1.3]
* C4B68_29505: long-chain fatty acid--CoA ligase [K01897; EC 6.2.1.3]
* C4B68_32115: acyl-CoA synthetase [K01897; EC 6.2.1.3]
* C4B68_37000: acyl-CoA synthetase [K01897; EC 6.2.1.3]
* C4B68_38105: long-chain fatty acid--CoA ligase [K01897; EC 6.2.1.3]
* C4B68_18155: Crp/Fnr family transcriptional regulator [K10914]
* ribA (C4B68_05520): GTP cyclohydrolase II [K01497; EC 3.5.4.25]
* C4B68_14030: ABC transporter substrate-binding protein [K15580]
* C4B68_14025: ABC transporter permease [K15581]
* C4B68_14020: ABC transporter permease [K15582]
* C4B68_14015: ABC transporter ATP-binding protein [K15583]
* C4B68_14010: dipeptide ABC transporter ATP-binding protein [K10823]
* C4B68_10775: ABC transporter substrate-binding protein [K02035]
* C4B68_11840: ABC transporter substrate-binding protein [K02035]
* C4B68_14040: ABC transporter [K02035]
* C4B68_14110: ABC transporter [K02035]
* C4B68_14125: hypothetical protein [K02035]
* C4B68_32405: peptide-binding protein [K02035]
* C4B68_32410: ABC transporter substrate-binding protein [K02035]
* C4B68_34835: peptide-binding protein [K02035]
* C4B68_36885: ABC transporter substrate-binding protein [K02035]
* C4B68_10780: ABC transporter permease [K02033]
* C4B68_11835: ABC transporter permease [K02033]
* C4B68_14045: ABC transporter permease [K02033]
* C4B68_14105: ABC transporter permease [K02033]
* C4B68_27220: ABC transporter permease [K02033]
* C4B68_36890: ABC transporter permease [K02033]
* C4B68_10785: ABC transporter permease [K02034]
* C4B68_11845: ABC transporter permease [K02034]
* C4B68_14035: ABC transporter permease [K02034]
* C4B68_14115: ABC transporter permease [K02034]
* C4B68_27215: ABC transporter [K02031]
* C4B68_36895: ABC transporter permease [K02034]
* C4B68_10790: ABC transporter ATP-binding protein [K02031]
* C4B68_11830: ABC transporter ATP-binding protein [K02031]
* C4B68_14050: ABC transporter ATP-binding protein [K02031]
* C4B68_14100: ABC transporter ATP-binding protein [K02031]
* C4B68_36900: ABC transporter ATP-binding protein [K02031]
* C4B68_11825: dipeptide ABC transporter ATP-binding protein [K02032]
* C4B68_14055: dipeptide ABC transporter ATP-binding protein [K02032]
* C4B68_14095: dipeptide ABC transporter ATP-binding protein [K02032]
* C4B68_27210: ABC transporter ATP-binding protein [K02032]
* C4B68_20030: membrane protein insertase YidC [K03217]
* C4B68_16345: preprotein translocase subunit SecE [K03073]
* C4B68_30650: preprotein translocase subunit SecG [K03075]
* C4B68_16130: preprotein translocase subunit SecY [K03076]
* yajC (C4B68_33325): preprotein translocase subunit YajC [K03210]
* C4B68_10890: preprotein translocase subunit SecA [K03070; EC 7.4.2.8]
* C4B68_24275: preprotein translocase subunit SecA [K03070; EC 7.4.2.8]
* C4B68_11280: signal recognition particle-docking protein FtsY [K03110]
* C4B68_11250: signal recognition particle protein [K03106; EC 3.6.5.4]
* C4B68_00395: lanthionine biosynthesis protein [K20483; EC 3.13.2.4]
* C4B68_07050: lantibiotic dehydratase [K20483; EC 3.13.2.4]
* C4B68_00390: lantibiotic modifying enzyme [K20484; EC 3.13.2.4]
* C4B68_07055: lanthionine synthetase [K20484; EC 3.13.2.4]
